A KEGG organism pathway
Organism: Rhizobium tumorigenes (Prokaryotes > Bacteria > Alphaproteobacteria > Rhizobium)
Derived from the reference map by orthology, which does not show that the pathway is active here.

Reactions:
2-Oxo-2,3-dihydrofuran-5-acetate => 3-Oxoadipate. 2-Oxo-2,3-dihydrofuran-5-acetate + H2O <=> 3-Oxoadipate (R02991, EC 3.1.1.24). Catalysed by 3-oxoadipate enol-lactonase: pcaD (PR017_06935), PR017_18200.
Cyclohexane-1-carboxylate => trans-4-Hydroxycyclohexanecarboxylate. Cyclohexane-1-carboxylate + 2 Reduced ferredoxin + Oxygen + 2 H+ <=> trans-4-Hydroxycyclohexanecarboxylate + 2 Oxidized ferredoxin + H2O (R13327, EC 1.14.15.40). Catalysed by 3-phenylpropionate/trans-cinnamate dioxygenase ferredoxin reductase component: PR017_03885; ferredoxin, 2Fe-2S: PR017_07705.
Catechol => 2-Hydroxymuconate semialdehyde. Catechol + Oxygen <=> 2-Hydroxymuconate semialdehyde (R00816, EC 1.13.11.2). Catalysed by catechol 2,3-dioxygenase: PR017_03360.
2-Hydroxymuconate <=> gamma-Oxalocrotonate (R03966, EC 5.3.2.6). Catalysed by 4-oxalocrotonate tautomerase: PR017_13570.
Benzene-1,2,4-triol => 3-Hydroxy-cis,cis-muconate. Benzene-1,2,4-triol + Oxygen <=> 3-Hydroxy-cis,cis-muconate (R04061, EC 1.13.11.37). Catalysed by hydroxyquinol 1,2-dioxygenase: PR017_27945.
2-Maleylacetate => 3-Oxoadipate. 3-Oxoadipate + NAD+ <=> 2-Maleylacetate + NADH + H+ (R02988, EC 1.3.1.32). Catalysed by maleylacetate reductase: PR017_27950.
3-Oxoadipyl-CoA => Succinyl-CoA + Acetyl-CoA. Succinyl-CoA + Acetyl-CoA <=> CoA + 3-Oxoadipyl-CoA (R00829, EC 2.3.1.174). Catalysed by 3-oxoadipyl-CoA thiolase: pcaF (PR017_26495).
2-Maleylacetate => 3-Oxoadipate. 3-Oxoadipate + NADP+ <=> 2-Maleylacetate + NADPH + H+ (R02989, EC 1.3.1.32). Catalysed by maleylacetate reductase: PR017_27950.
2-Carboxy-2,5-dihydro-5-oxofuran-2-acetate <=> 2-Oxo-2,3-dihydrofuran-5-acetate. 2-Carboxy-2,5-dihydro-5-oxofuran-2-acetate <=> 2-Oxo-2,3-dihydrofuran-5-acetate + CO2 (R03470, EC 4.1.1.44). Catalysed by 4-carboxymuconolactone decarboxylase: PR017_25360.
4-Hydroxybenzoyl-CoA => 4-Hydroxybenzoate. 4-Hydroxybenzoyl-CoA + H2O <=> 4-Hydroxybenzoate + CoA (R01301, EC 3.1.2.23). Catalysed by 4-hydroxybenzoyl-CoA thioesterase: PR017_11440.
3-Hydroxypimeloyl-CoA => 3-Oxopimeloyl-CoA. 3-Hydroxypimeloyl-CoA + NAD+ <=> 3-Oxopimeloyl-CoA + NADH + H+ (R05305, EC 1.1.1.35). Catalysed by 3-hydroxyacyl-CoA dehydrogenase / enoyl-CoA hydratase / 3-hydroxybutyryl-CoA epimerase: PR017_00940; 3-hydroxyacyl-CoA dehydrogenase: PR017_11450.
Glutaryl-CoA => Crotonoyl-CoA. Glutaryl-CoA + Electron-transferring flavoprotein <=> Crotonoyl-CoA + Reduced electron-transferring flavoprotein + CO2 (R02488, EC 1.3.8.6). Catalysed by glutaryl-CoA dehydrogenase: PR017_11435.
Crotonoyl-CoA => (S)-3-Hydroxybutanoyl-CoA. (S)-3-Hydroxybutanoyl-CoA <=> Crotonoyl-CoA + H2O (R03026, EC 4.2.1.17). Catalysed by enoyl-CoA hydratase: PR017_17750; 3-hydroxyacyl-CoA dehydrogenase / enoyl-CoA hydratase / 3-hydroxybutyryl-CoA epimerase: PR017_00940.
(S)-3-Hydroxybutanoyl-CoA => Acetoacetyl-CoA. (S)-3-Hydroxybutanoyl-CoA + NADP+ <=> Acetoacetyl-CoA + NADPH + H+ (R01976, EC 1.1.1.157). Catalysed by 3-hydroxybutyryl-CoA dehydrogenase: PR017_13865.
Acetoacetyl-CoA => Acetyl-CoA. 2 Acetyl-CoA <=> CoA + Acetoacetyl-CoA (R00238, EC 2.3.1.9). Catalysed by acetyl-CoA C-acetyltransferase: PR017_00930, PR017_15005.
3-Sulfocatechol => 2-Hydroxymuconate. 3-Sulfocatechol + Oxygen + H2O <=> 2-Hydroxymuconate + Sulfite (R07795, EC 1.13.11.2). Catalysed by catechol 2,3-dioxygenase: PR017_03360.

Other genes on the map:
PR017_26505: 3-oxoacid CoA-transferase subunit
PR017_26500: CoA transferase subunit

Name of this pathway: Benzoate degradation - Rhizobium tumorigenes
KEGG pathway rtu00362
Class: Metabolism > Xenobiotics biodegradation and metabolism
